# Sulfur relay system - Hyperthermus butylicus
KEGG pathway hbu04122
Organism: Hyperthermus butylicus (Prokaryotes > Archaea > Thermoproteota > Hyperthermus)
Projected from a reference pathway through KEGG orthologs, so not all of it need apply to this organism.
Class: Genetic Information Processing > Folding, sorting and degradation

Interactions and regulation (reference wiring, genes placed by orthology)
Key: -> activation, -| inhibition, => induced expression, =| repressed expression, --- binding, -+- dissociation, ..> indirect effect, -/- lost interaction, ... state change.
Hbut_0133 [moaD] group (Hbut_0133 [moaD], Hbut_1015 [moaD], Hbut_1093 [moaD], Hbut_1520 [moaX]) --- Hbut_0565 [moeB]
Hbut_0133 [moaD] group -> Hbut_1520 [moaX]

Genes
Hbut_1201: Molybdenum cofactor biosynthesis enzyme [K03639; EC 4.1.99.22]
Hbut_0133: Molybdopterin converting factor, small subunit [K03636]
Hbut_1015: conserved archaeal protein [K03636]
Hbut_1093: predicted sulphor transporting protein [K03636]
Hbut_1520: predicted Molybdopterin converting factor, large subunit [K21142; EC 2.8.1.12]
Hbut_0565: dinucleotide-utilizing enzyme [K21029; EC 2.7.7.80]
Hbut_0907: Molybdenum cofactor biosynthesis protein [K03637; EC 4.6.1.17]
